# protein > synthesis > ribosomal protein > eukaryotic > 60S subunit > L34

Organism: Eucalyptus grandis
Source: MapMan bin assignment (MapMan 3, Phytozome 201)

Genes assigned to this bin (9):
- LOC104419363 (uncharacterized LOC104419363)
- LOC104423274 (uncharacterized LOC104423274)
- LOC104421997 (uncharacterized protein At5g19025)
- LOC104433623 (60S ribosomal protein L34)
- LOC104433633 (uncharacterized LOC104433633)
- LOC104419364 (uncharacterized protein At5g19025)
- LOC104419361 (uncharacterized LOC104419361)
- LOC104433631 (60S ribosomal protein L34)
- LOC104453952 (60S ribosomal protein L34)

Identifier: 29.2.1.2.2.34
Parent bin: protein > synthesis > ribosomal protein > eukaryotic > 60S subunit
